One subsystem of AGORA2 Lysinibacillus sphaericus OT4b25, a genome-scale metabolic model of Lysinibacillus sphaericus OT4b25, version 2.01: 4 reactions and 7 genes.
Reactions are grouped by the subsystem they have in other AGORA2 strains.

reaction | equation | compartment | EC | gene rule | PMID
Aminobutyraldehyde Dehydrogenase | 4-Aminobutanal + H2O + NAD+ → 4-Aminobutanoate + 2 H+ + NADH | cytoplasm | 1.2.1.-, 1.2.1.19, 1.2.1.3 | Lysinibacillus_sphaericus_OT4b25__.RAST.CDS.2490 or Lysinibacillus_sphaericus_OT4b25__.RAST.CDS.4047 or Lysinibacillus_sphaericus_OT4b25__.RAST.CDS.705 or Lysinibacillus_sphaericus_OT4b25__.RAST.CDS.3652 or Lysinibacillus_sphaericus_OT4b25__.RAST.CDS.4571 or Lysinibacillus_sphaericus_OT4b25__.RAST.CDS.709 | -
4-Aminobutyraldehyde:nad[c]+ oxidoreductase | 4-Aminobutanal + H2O + NADP+ ⇌ 4-Aminobutanoate + 2 H+ + NADPH | cytoplasm | 1.2.1.3 | Lysinibacillus_sphaericus_OT4b25__.RAST.CDS.4571 or Lysinibacillus_sphaericus_OT4b25__.RAST.CDS.709 or Lysinibacillus_sphaericus_OT4b25__.RAST.CDS.3652 or Lysinibacillus_sphaericus_OT4b25__.RAST.CDS.2490 or Lysinibacillus_sphaericus_OT4b25__.RAST.CDS.705 or Lysinibacillus_sphaericus_OT4b25__.RAST.CDS.4047 | -
Aspartate 1-Decarboxylase | L-aspartate + H+ → beta-alanine + CO2 | cytoplasm | 4.1.1.11, 4.1.1.15 | Lysinibacillus_sphaericus_OT4b25__.RAST.CDS.3873 | -
Beta-Aminopropion Aldehyde:NAD+ Oxidoreductase | beta-Aminopropion aldehyde + H2O + NAD+ → beta-alanine + 2 H+ + NADH | cytoplasm | - | Lysinibacillus_sphaericus_OT4b25__.RAST.CDS.709 or Lysinibacillus_sphaericus_OT4b25__.RAST.CDS.4571 or Lysinibacillus_sphaericus_OT4b25__.RAST.CDS.3652 or Lysinibacillus_sphaericus_OT4b25__.RAST.CDS.705 or Lysinibacillus_sphaericus_OT4b25__.RAST.CDS.4047 or Lysinibacillus_sphaericus_OT4b25__.RAST.CDS.2490 | -

Genes: Lysinibacillus_sphaericus_OT4b25__.RAST.CDS.2490, Lysinibacillus_sphaericus_OT4b25__.RAST.CDS.4047, Lysinibacillus_sphaericus_OT4b25__.RAST.CDS.705, Lysinibacillus_sphaericus_OT4b25__.RAST.CDS.3652, Lysinibacillus_sphaericus_OT4b25__.RAST.CDS.4571, Lysinibacillus_sphaericus_OT4b25__.RAST.CDS.709, Lysinibacillus_sphaericus_OT4b25__.RAST.CDS.3873

Subsystem: Beta-alanine metabolism